Lipid metabolism > lipid trafficking > endoplasmic reticulum-plasma membrane lipid transfer > lipid transfer protein (ORP3a)
Lotus japonicus, MapMan bin assignment (PLAZA 5.0)

Identifier: 5.8.1.1
Parent bin: Lipid metabolism > lipid trafficking > endoplasmic reticulum-plasma membrane lipid transfer

Genes assigned to this bin (2):
- Lj1g0020666
- Lj3g0015825
